L-methionine biosynthesis via salvage pathway in Heliomicrobium gestii

Class: Amino-acid biosynthesis. Proteins placed by automatic annotation (unreviewed entries).

Sub-pathway: L-methionine from S-methyl-5-thio-alpha-D-ribose 1-phosphate
Step 1 of 6: S-methyl-5-thioribose-1-phosphate isomerase (EC 5.3.1.23). Genes: mtnA (GTO89_10820, A0A845LA53)
  5-(methylsulfanyl)-alpha-D-ribose 1-phosphate = 5-(methylsulfanyl)-D-ribulose 1-phosphate [RHEA:19989]
